Organism: Leeuwenhoekiella palythoae F5, genome GCF_020310025.1 (Bacteroidota); 6 of 8 orthologous groups of one pathway present.

- CysN, Sulfate adenylyltransferase large subunit (COG2895; EC 2.7.7.4): LDL79_RS09405 (WP_225597521.1, 414 aa)
  sulfate + ATP + H(+) = adenosine 5'-phosphosulfate + diphosphate
- CysH, Phosphoadenylyl sulfate (PAPS) reductase (COG0175; EC 1.8.4.8): LDL79_RS09395 (WP_225597519.1, 207 aa), LDL79_RS09400 (WP_225597520.1, 299 aa)
  [thioredoxin]-disulfide + sulfite + adenosine 3',5'-bisphosphate + 2 H(+) = [thioredoxin]-dithiol + 3'-phosphoadenylyl sulfate
- CysJ, Sulfite reductase alpha subunit (flavoprotein) (COG0369; EC 1.8.1.2): LDL79_RS04445 (WP_225599320.1, 733 aa)
  hydrogen sulfide + 3 NADP(+) + 3 H2O = sulfite + 3 NADPH + 4 H(+)
- CysI, Sulfite reductase beta subunit (hemoprotein) (COG0155; EC 1.8.1.2): LDL79_RS09410 (WP_225597522.1, 698 aa), LDL79_RS16430 (WP_225598527.1, 479 aa)
  hydrogen sulfide + 3 NADP(+) + 3 H2O = sulfite + 3 NADPH + 4 H(+)
- CysE, Serine acetyltransferase (COG1045; EC 2.3.1.30): LDL79_RS02790 (WP_167597775.1, 159 aa), LDL79_RS15775 (WP_225598421.1, 265 aa)
  L-serine + acetyl-CoA = O-acetyl-L-serine + CoA
- CysK, Cysteine synthase (COG0031; EC 2.5.1.47): LDL79_RS01085 (WP_225598832.1, 325 aa), LDL79_RS03265 (WP_225599136.1, 326 aa), LDL79_RS13670 (WP_225598106.1, 346 aa), LDL79_RS15770 (WP_225598420.1, 294 aa)
  O-acetyl-L-serine + hydrogen sulfide = L-cysteine + acetate
Not found in this genome: MET3 (COG2046), CysC (COG0529)

Pathway or system: Cysteine biosynthesis.
